Organism: Medicago truncatula

Inferred computationally, by protein orthology, from the curated rice pathway; names of forms and residue numbers follow that pathway's proteins.

Steps:

1. sulfate+ATP->diphosphate+adenosine 5'-phosphosulfate
ATP + SO4(2-) → APS + diphosphate
Location: plastid stroma
Catalyst: sulfate adenylyltransferase, sulfate adenylyltransferase (ATP) activity (EC 2.7.7.4)
Where:
  SO4(2-) = sulfate
  APS = 5'-adenylyl sulfate(2-)
  sulfate adenylyltransferase = any of LOC25485115, LOC25495488

Genes (2): LOC25485115, LOC25495488

Name of the pathway: Sulfate activation for sulfonation
Plant Reactome R-MTR-1119529; GO: 3'-phosphoadenosine 5'-phosphosulfate biosynthetic process (GO:0050428)

Parent pathway: Inorganic nutrients metabolism